UDP-alpha-D-glucuronate biosynthesis in Pyrobaculum islandicum DSM 4184

Class: Nucleotide-sugar biosynthesis. Proteins placed by automatic annotation (unreviewed entries).

Sub-pathway: UDP-alpha-D-glucuronate from UDP-alpha-D-glucose
Step 1 of 1: UDP-glucose 6-dehydrogenase (EC 1.1.1.22). Genes: Pisl_1505 (A1RUM9)
  UDP-alpha-D-glucose + 2 NAD(+) + H2O = UDP-alpha-D-glucuronate + 2 NADH + 3 H(+) [RHEA:23596]
